Tricarboxylic acid cycle in Drosophila willistoni

Class: Carbohydrate metabolism. Proteins placed by automatic annotation (unreviewed entries).

Sub-pathway: isocitrate from oxaloacetate
Step 1 of 2: citrate synthase (unknown stereospecificity) (EC 2.3.3.16); citrate (Si)-synthase (EC 2.3.3.1). Genes: Dwil\GK16526 (Dwil_GK16526, B4N2K9)
  oxaloacetate + acetyl-CoA + H2O = citrate + CoA + H(+) [RHEA:16845]
Step 2 of 2: aconitate hydratase (EC 4.2.1.3). Genes: Dwil\GK21115 (Dwil_GK21115, B4N7C9), Dwil\GK13996 (Dwil_GK13996, B4NKX6)
  citrate = D-threo-isocitrate [RHEA:10336]

Sub-pathway: succinate from succinyl-CoA (ligase route)
Step 1 of 1: succinate--CoA ligase (ADP-forming) (EC 6.2.1.5); succinate--CoA ligase (GDP-forming) (EC 6.2.1.4). Genes: Dwil\GK16245 (Dwil_GK16245, B4N1R4), Dwil\GK20526 (Dwil_GK20526, B4N590), Dwil\GK11971 (Dwil_GK11971, B4N817)
  succinate + ATP + CoA = succinyl-CoA + ADP + phosphate [RHEA:17661]
  GTP + succinate + CoA = succinyl-CoA + GDP + phosphate [RHEA:22120]
Step 1 of 1: succinate--CoA ligase (GDP-forming) (EC 6.2.1.4). Genes: Dwil\GK17298 (Dwil_GK17298, B4MLR6)
  GTP + succinate + CoA = succinyl-CoA + GDP + phosphate [RHEA:22120]

Sub-pathway: fumarate from succinate (eukaryal route)
Step 1 of 1: succinate dehydrogenase (EC 1.3.5.1). Genes: Dwil\GK22142 (Dwil_GK22142, B4MY40), Dwil\GK22213 (Dwil_GK22213, B4MYF9), Dwil\GK25101 (Dwil_GK25101, B4NCD7)
  a quinone + succinate = fumarate + a quinol [RHEA:40523]

Not placed at a step:
Other members. Genes: Dwil\GK17051 (Dwil_GK17051, B4MKH2), Dwil\GK15460 (Dwil_GK15460, B4NPC6), Dwil\GK15449 (Dwil_GK15449, B4NPC7)
